Pathway: Vancomycin resistance - Flavobacterium branchiophilum
KEGG pathway fbr01502
Organism: Flavobacterium branchiophilum (Prokaryotes > Bacteria > Bacteroidota > Flavobacterium)
Derived from the reference map by orthology, which does not show that the pathway is active here.
Only part of this genome's gene assignments is listed here.
Class: Human Diseases > Drug resistance: antimicrobial

Vancomycin (VCM) is a glycopeptide antibiotic agent that inhibits the synthesis of peptidolgycan in the production of bacterial cell walls. It is active in most Gram-positive bacteria and acts by binding to the D-Ala-D-Ala C-terminus of pentapeptide, thus blocking the addition of subunits to the peptidoglycan backbone. The resistance to VCM was first described among enterococci in the late 1980s in Europe. Subsequently, vancomycin-resistant enteococci (VRE) have been observed in many countries. The genes encoding resistance are carried on plasmids that can tranfer themselves from cell to cell and on tranponsons that can jump from plamids to the chromosome. Up to now, at least six resistance operon types are characterized, namely VanA, VanB, VanC, VanD, VanE and VanG. The VanA and VanB operons are detected on plasmids or in the chromosome, whereas the rest are found in the chromosome. In addition, Streptomyces, which is non-pathogenic, non-glycopeptide-producing actinomycete, also shows high-level resistance to VCM. In Streptomyces, novel genes (vanK and vanJ) are characterized with no counterparts found in the resistance clusters of pathogenic bacteria. The expression of vancomycin resistance pathway is induced by the VanS-VanR two component system, and D-Ala-D-Lac or D-Ala-D-Ser dipsipeptides are formed in place of D-Ala-D-Ala dipeptide. Thus, VCM cannot bind to pentadepsipeptide[D-Lac] or pentadepsipeptide[D-Ser]. The D-Ala-D-Lac variation shows high levels of resistance to VCM, especially in VanA type, wheras the D-Ala-D-Ser variation shows low levels of resistance. The modified pepidoglycan can interact with cross-linking enzymes (PBPs), thus cell wall is successfully formed.

## Genes
- mraY (FBFL15_0709): phospho-N-acetylmuramoyl-pentapeptide-transferase [K01000; EC 2.7.8.13]
- mur_alr (FBFL15_0036): Alr-MurF fusion protein [K01798; EC 5.1.1.1, 6.3.2.10]
- ddl (FBFL15_1729): D-alanine-D-alanine ligase [K01921; EC 6.3.2.4]
- murF (FBFL15_1128): UDP-N-acetylmuramoyl-tripeptide--D-alanyl-D-alanine ligase [K01929; EC 6.3.2.10]
- murG (FBFL15_0712): UDP-N-acetylglucosamine--N-acetylmuramyl-(pentapeptide) pyrophosphoryl-undecaprenol N-acetylglucosamine transferase [K02563; EC 2.4.1.227]
- ddpX (FBFL15_1287): zinc D-Ala-D-Ala dipeptidase [K08641; EC 3.4.13.22]
